# Phenylalanine, tyrosine and tryptophan biosynthesis - Aotus nancymaae (Ma's night monkey)
KEGG pathway anan00400
Organism: Aotus nancymaae (Ma's night monkey) (Eukaryotes > Animals > Mammals > Primates)
The steps and any description are KEGG's general ones. This genome's genes are matched to them by orthology.
Class: Metabolism > Amino acid metabolism

Reactions
- Phenylpyruvate <=> L-Phenylalanine. L-Phenylalanine + 2-Oxoglutarate <=> Phenylpyruvate + L-Glutamate (R00694, EC 2.6.1.1, 2.6.1.5). Catalysed by tyrosine aminotransferase: TAT (105706849); aspartate aminotransferase, cytoplasmic: GOT1 (105708207), GOT1L1 (105733498); aspartate aminotransferase, mitochondrial: GOT2 (105713997), 135274908.
- 3-(4-Hydroxyphenyl)pyruvate <=> L-Tyrosine. L-Tyrosine + 2-Oxoglutarate <=> 3-(4-Hydroxyphenyl)pyruvate + L-Glutamate (R00734, EC 2.6.1.1, 2.6.1.5). Catalysed by tyrosine aminotransferase: TAT; aspartate aminotransferase, cytoplasmic: GOT1, GOT1L1; aspartate aminotransferase, mitochondrial: GOT2, 135274908.
- L-Phenylalanine => Phenylpyruvate. L-Phenylalanine + H2O + Oxygen <=> Phenylpyruvate + Ammonia + Hydrogen peroxide (R00689, EC 1.4.3.2). Catalysed by L-amino-acid oxidase: IL4I1 (105723189).
- L-Phenylalanine => L-Tyrosine. Tetrahydrobiopterin + L-Phenylalanine + Oxygen <=> Dihydrobiopterin + L-Tyrosine + H2O (R01795, EC 1.14.16.1). Catalysed by phenylalanine-4-hydroxylase: PAH (105728704).
- L-Tyrosine => 3-(4-Hydroxyphenyl)pyruvate. L-Tyrosine + H2O + Oxygen <=> 3-(4-Hydroxyphenyl)pyruvate + Ammonia + Hydrogen peroxide (R00729, EC 1.4.3.2). Catalysed by L-amino-acid oxidase: IL4I1.

Compounds on the reference map, across all species
Phosphoenolpyruvate; L-Tryptophan; L-Phenylalanine; L-Tyrosine; Anthranilate; 5-Phospho-alpha-D-ribose 1-diphosphate; Phenylpyruvate; 3,4-Dihydroxybenzoate; Chorismate; Prephenate; D-Erythrose 4-phosphate; Quinate; D-Fructose 1,6-bisphosphate; L-Aspartate 4-semialdehyde; Indole; Shikimate; 3-Hydroxybenzoate; L-Arogenate; 3-Dehydroquinate; D-Fructose 1-phosphate; 3-(4-Hydroxyphenyl)pyruvate; 5-O-(1-Carboxyvinyl)-3-phosphoshikimate; 1-(2-Carboxyphenylamino)-1-deoxy-D-ribulose 5-phosphate; 3-Dehydroshikimate; Shikimate 3-phosphate; Indoleglycerol phosphate; N-(5-Phospho-D-ribosyl)anthranilate; 2-Dehydro-3-deoxy-D-arabino-heptonate 7-phosphate; 6-Deoxy-5-ketofructose 1-phosphate; 2-Amino-3,7-dideoxy-D-threo-hept-6-ulosonic acid; L-Homophenylalanine; 2-Oxo-4-phenylbutyric acid; 2-Benzylmalic acid; 3-Benzylmalic acid; (4R,5R)-4,5-Dihydroxycyclohexa-1(6),2-diene-1-carboxylate

Related pathways
- Glycolysis / Gluconeogenesis; Pentose phosphate pathway; Ubiquinone and other terpenoid-quinone biosynthesis; Tyrosine metabolism; Phenylalanine metabolism; Tryptophan metabolism; Folate biosynthesis
